heme b biosynthesis I (aerobic)

Organism: Oryza sativa japonica
Source: OryzaCyc PMN 17 (computationally predicted pathway/genome database)

Identifier: HEME-BIOSYNTHESIS-II
Pathway class: Heme b Biosynthesis
Part of: superpathway of heme b biosynthesis from glutamate
References: PMID 20823222

Summary:
Supporting evidence for this pathway in Oryza sativa Japonica Group: This pathway is on the list of Common Viridiplantae Pathways (CVP) generated for the COMET project, which includes pathways that are thought to be present in all or most Viridiplantae species including algae. All UPP pathways are automatically imported into databases regardless of Pathologic predictions. Summary from MetaCyc: General Background Heme (protoheme, heme b) is an iron-containing prosthetic group found in many essential proteins including cytochromes and heme-containing globins. In addition to its role in oxidative metabolism, heme also functions as a regulatory molecule in transcription, translation, protein targeting, protein stability, and cellular differentiation. Heme is a porphyrin member of the cyclic tetrapyrroles. Even though it is biosynthesized as heme b, different derivatives of protoheme can be formed that differ in modifications to the porphyrin ring, including how it is bound to the protein, such as heme o, heme a, heme c, and heme d. About This Pathway This pathway describes the common aerobic route for heme b biosynthesis. This pathway involves the enzymes coproporphyrinogen III oxidase and SGL_RS03055-MONOMER, which require moelecular oxygen for their respective reactions. There are several types of protoporphyrinogen oxidases: in most eukaryotes and many aerobic or facultative bacteria, such as Firmicutes, the enzyme is a FAD-dependent ~55 kDa protein encoded by the BSU10140 gene. A number of γ-proteobacteria, including Escherichia coli, have another type of oxidase, a 21 kDa protein encoded by the EG11485 gene. Most archaea and many other bacteria, including the majority of cyanobacteria, have a third version of the enzyme, a 24 kDa protein encoded by SGL_RS03055 [PMID 20823222].

Reactions in order:
1. uroporphyrinogen-III + 4 H+ => coproporphyrinogen III + 4 CO2 (EC 4.1.1.37; UROGENDECARBOX-RXN)
   enzyme: uroporphyrinogen decarboxylase, encoded by Os03g0337600, Os01g0622300, Os03g0340001
2. coproporphyrinogen III + dioxygen + 2 H+ => protoporphyrinogen IX + 2 CO2 + 2 H2O (EC 1.3.3.3; RXN0-1461)
   enzyme: coproporphyrinogen oxidase, encoded by Os04g0610800
3. protoporphyrinogen IX + 3 dioxygen => protoporphyrin IX + 3 hydrogen peroxide (EC 1.3.3.4; PROTOPORGENOXI-RXN)
   enzyme: protoporphyrinogen oxidase, encoded by Os04g0490100, Os01g0286600, Os10g0473800, Os04g0490000
4. protoporphyrin IX + Fe2+ <=> protoheme + 2 H+ (EC 4.98.1.1; PROTOHEMEFERROCHELAT-RXN)
   enzyme: protoporphyrin ferrochelatase, encoded by Os09g0297000, Os01g0783600, Os05g0361200

Genes (11): Os03g0337600, Os01g0622300, Os03g0340001, Os04g0610800, Os04g0490100, Os01g0286600, Os10g0473800, Os04g0490000, Os09g0297000, Os01g0783600, Os05g0361200
